Organism: Populus trichocarpa
Source: MapMan bin assignment (PLAZA 5.0)

Genes assigned to this bin (2):
- LOC7485913 (uncharacterized LOC7485913)
- LOC7482268 (uncharacterized LOC7482268)

MapMan bin: Protein modification > phosphorylation > protein serine/threonine phosphatase superfamily > PPP Fe-Zn-dependent phosphatase families > PP4-class phosphatase complex > regulatory component PP4R3
Identifier: 18.4.25.1.3.3
Parent bin: Protein modification > phosphorylation > protein serine/threonine phosphatase superfamily > PPP Fe-Zn-dependent phosphatase families > PP4-class phosphatase complex
